Organism: Clostridium luticellarii. Proteins placed by automatic annotation (unreviewed entries).

Sub-pathway: ppGpp from GTP
Step 1 of 2: GTP diphosphokinase (EC 2.7.6.5). Genes: relA (CLLU_22530, A0A2T0BLM2)
  GTP + ATP = guanosine 3'-diphosphate 5'-triphosphate + AMP [RHEA:22088]

Not placed at a step:
Other members. Genes: yjbM (CLLU_08080, A0A2T0BQK1)

Pathway: ppGpp biosynthesis (purine metabolism) in Clostridium luticellarii.
